GDP-alpha-D-mannose biosynthesis in Oryza glaberrima

Class: Nucleotide-sugar biosynthesis. Proteins placed by automatic annotation (unreviewed entries).

Sub-pathway: alpha-D-mannose 1-phosphate from D-fructose 6-phosphate
Step 1 of 2: mannose-6-phosphate isomerase (EC 5.3.1.8). Genes: LOC127761194 (I1NJX4), ORGLA08G0114600 (I1QNN5), LOC127753949 (I1R1F9)
  D-mannose 6-phosphate = D-fructose 6-phosphate [RHEA:12356]
Step 2 of 2: phosphomannomutase (EC 5.4.2.8). Genes: LOC127769378 (I1PR14)
  alpha-D-mannose 1-phosphate = D-mannose 6-phosphate [RHEA:11140]

Not placed at a step:
Other members. Genes: LOC127784787 (I1NTB3), LOC127768168 (I1P9V5), LOC127782337 (I1QGR4)
